Glycine cleavage in Roseburia hominis A2-183

Genome GCF_000225345.1 (Clostridia); 1 of 5 orthologous groups present.

- Lpd, Dihydrolipoyl dehydrogenase (COG1249; EC 1.8.1.4): RHOM_RS13735 (WP_014080905.1, 644 aa)
  N(6)-[(R)-dihydrolipoyl]-L-lysyl-[protein] + NAD(+) = N(6)-[(R)-lipoyl]-L-lysyl-[protein] + NADH + H(+)
Not found in this genome: GcvP1 (COG0403), GcvP2 (COG1003), GcvT (COG0404), GcvH (COG0509)
